Pathway: Lysine biosynthesis - Polystyrenella longa
KEGG pathway plon00300
Organism: Polystyrenella longa (Prokaryotes > Bacteria > Planctomycetota > Polystyrenella)
Projected from a reference pathway through KEGG orthologs, so not all of it need apply to this organism.
Only part of this genome's gene assignments is listed here.
Class: Metabolism > Amino acid metabolism

[Lysine biosynthesis, DAP aminotransferase pathway, aspartate => lysine (module M00527, complete in this genome)]
1) L-Aspartate => 4-Phospho-L-aspartate. ATP + L-Aspartate <=> ADP + 4-Phospho-L-aspartate (R00480, EC 2.7.2.4). Catalysed by aspartate kinase: lysC (Pla110_38470).
2) 4-Phospho-L-aspartate => L-Aspartate 4-semialdehyde. L-Aspartate 4-semialdehyde + Orthophosphate + NADP+ <=> 4-Phospho-L-aspartate + NADPH + H+ (R02291, EC 1.2.1.11). Catalysed by aspartate-semialdehyde dehydrogenase: asd (Pla110_28750).
3) L-Aspartate 4-semialdehyde => (2S,4S)-4-Hydroxy-2,3,4,5-tetrahydrodipicolinate. L-Aspartate 4-semialdehyde + Pyruvate <=> (2S,4S)-4-Hydroxy-2,3,4,5-tetrahydrodipicolinate + H2O (R10147, EC 4.3.3.7). Catalysed by 4-hydroxy-tetrahydrodipicolinate synthase: dapA_1 (Pla110_15450).
4) (2S,4S)-4-Hydroxy-2,3,4,5-tetrahydrodipicolinate => 2,3,4,5-Tetrahydrodipicolinate. 2,3,4,5-Tetrahydrodipicolinate + NAD+ + H2O <=> (2S,4S)-4-Hydroxy-2,3,4,5-tetrahydrodipicolinate + NADH + H+ (R04198, EC 1.17.1.8). Catalysed by 4-hydroxy-tetrahydrodipicolinate reductase: dapB (Pla110_28810). Alternatively: 2,3,4,5-Tetrahydrodipicolinate + NADP+ + H2O <=> (2S,4S)-4-Hydroxy-2,3,4,5-tetrahydrodipicolinate + NADPH + H+ (R04199, EC 1.17.1.8). Catalysed by 4-hydroxy-tetrahydrodipicolinate reductase: dapB.
5) 2,3,4,5-Tetrahydrodipicolinate <=> LL-2,6-Diaminoheptanedioate. LL-2,6-Diaminoheptanedioate + 2-Oxoglutarate <=> 2,3,4,5-Tetrahydrodipicolinate + L-Glutamate + H2O (R07613, EC 2.6.1.83). Catalysed by LL-diaminopimelate aminotransferase: dapL (Pla110_36680).
6) LL-2,6-Diaminoheptanedioate <=> meso-2,6-Diaminoheptanedioate (R02735, EC 5.1.1.7). Catalysed by diaminopimelate epimerase: dapF (Pla110_30020).
7) meso-2,6-Diaminoheptanedioate => L-Lysine. meso-2,6-Diaminoheptanedioate <=> L-Lysine + CO2 (R00451, EC 4.1.1.20). Catalysed by diaminopimelate decarboxylase: lysA_1 (Pla110_17690), lysA_2 (Pla110_28740).

[Further reactions]
2-Oxoadipate <=> L-2-Aminoadipate. L-2-Aminoadipate + 2-Oxoglutarate <=> 2-Oxoadipate + L-Glutamate (R01939, EC 2.6.1.39). Catalysed by 2-aminoadipate transaminase: lysN (Pla110_10720).
N-Succinyl-2-L-amino-6-oxoheptanedioate <=> N-Succinyl-LL-2,6-diaminoheptanedioate. N-Succinyl-LL-2,6-diaminoheptanedioate + 2-Oxoglutarate <=> N-Succinyl-2-L-amino-6-oxoheptanedioate + L-Glutamate (R04475, EC 2.6.1.17). Catalysed by acetylornithine/N-succinyldiaminopimelate aminotransferase: argD (Pla110_29450).
meso-2,6-Diaminoheptanedioate => UDP-N-acetylmuramoyl-L-alanyl-gamma-D-glutamyl-meso-2,6-diaminopimelate. ATP + UDP-N-acetylmuramoyl-L-alanyl-D-glutamate + meso-2,6-Diaminoheptanedioate <=> ADP + Orthophosphate + UDP-N-acetylmuramoyl-L-alanyl-gamma-D-glutamyl-meso-2,6-diaminopimelate (R02788, EC 6.3.2.13). Catalysed by UDP-N-acetylmuramoyl-L-alanyl-D-glutamate--2,6-diaminopimelate ligase: murE (Pla110_38890).
UDP-N-acetylmuramoyl-L-alanyl-gamma-D-glutamyl-meso-2,6-diaminopimelate => UDP-N-acetylmuramoyl-L-alanyl-D-glutamyl-6-carboxy-L-lysyl-D-alanyl-D-alanine. ATP + UDP-N-acetylmuramoyl-L-alanyl-gamma-D-glutamyl-meso-2,6-diaminopimelate + D-Alanyl-D-alanine <=> ADP + Orthophosphate + UDP-N-acetylmuramoyl-L-alanyl-D-glutamyl-6-carboxy-L-lysyl-D-alanyl-D-alanine (R04617, EC 6.3.2.10). Catalysed by UDP-N-acetylmuramoyl-tripeptide--D-alanyl-D-alanine ligase: murF (Pla110_38880).
L-Homoserine <=> L-Aspartate 4-semialdehyde. L-Homoserine + NAD+ <=> L-Aspartate 4-semialdehyde + NADH + H+ (R01773, EC 1.1.1.3). Catalysed by homoserine dehydrogenase: hom (Pla110_04290).
L-Homoserine <=> L-Aspartate 4-semialdehyde. L-Homoserine + NADP+ <=> L-Aspartate 4-semialdehyde + NADPH + H+ (R01775, EC 1.1.1.3). Catalysed by homoserine dehydrogenase: hom.

[Modules complete in this genome]
Lysine biosynthesis, DAP aminotransferase pathway, aspartate => lysine (M00527)
